A KEGG organism pathway
Organism: Pimephales promelas (fathead minnow) (Eukaryotes > Animals > Fishes > Cypriniformes)
Projected from a reference pathway through KEGG orthologs, so not all of it need apply to this organism.

Genes
* cxadr (120476448): coxsackievirus and adenovirus receptor homolog [K06788]
* vsig8b (120481402): V-set and immunoglobulin domain-containing protein 8b [K06788]
* vsig8a (120482214): V-set and immunoglobulin domain-containing protein 8a isoform X1 [K06788]

The pathway described above: Virion - Adenovirus - Pimephales promelas (fathead minnow)
KEGG pathway pprm03267
Class: Genetic Information Processing > Information processing in viruses
